Organism: Homo sapiens

Components:
1. PHTF2 (Protein PHTF2, UniProt Q8N3S3)
2. GPR156 (Probable G protein-coupled receptor 156, UniProt Q8NFN8)
3. ZNF564 (Zinc finger protein 564, UniProt Q8TBZ8)
4. TIFA (TRAF-interacting protein with FHA domain-containing protein A, UniProt Q96CG3)
5. PHTF1 (Protein PHTF1, UniProt Q9UMS5)

hu.MAP: huMAP3_04156.1
Evidence: machine learning method evidence used in automatic assertion (ECO:0008004)

Complex: Predicted complex GPR156-PHTF1-PHTF2-TIFA and others
Complex Portal accession: CPX-19392